Organism: Oceanibaculum indicum P24. Proteins placed by automatic annotation (unreviewed entries).

Sub-pathway: deamido-NAD(+) from nicotinate D-ribonucleotide
Step 1 of 1: nicotinate-nucleotide adenylyltransferase (EC 2.7.7.18). Genes: P24_17528 (K2JCW2)
  nicotinate beta-D-ribonucleotide + ATP + H(+) = deamido-NAD(+) + diphosphate [RHEA:22860]

Sub-pathway: NAD(+) from deamido-NAD(+) (L-Gln route)
Step 1 of 1: NAD(+) synthase (glutamine-hydrolyzing) (EC 6.3.5.1). Genes: nadE (P24_15651, K2JYI3)
  deamido-NAD(+) + L-glutamine + ATP + H2O = L-glutamate + AMP + diphosphate + NAD(+) + H(+) [RHEA:24384]

Sub-pathway: iminoaspartate from L-aspartate (dehydrogenase route)
Step 1 of 1: aspartate dehydrogenase (EC 1.4.1.21). Genes: nadX (P24_16025, K2II83), nadX (P24_03805, K2KL47)
  L-aspartate + NADP(+) + H2O = oxaloacetate + NH4(+) + NADPH + H(+) [RHEA:11784]
  L-aspartate + NAD(+) + H2O = oxaloacetate + NH4(+) + NADH + H(+) [RHEA:11788]

Pathway: NAD(+) biosynthesis (cofactor biosynthesis) in Oceanibaculum indicum P24.
